Organism: Spirodela polyrhiza
Source: MapMan bin assignment (PLAZA 5.0)

6-4-type photolyase (1):
Spipo21G0005400

Class II photolyase (1):
Spipo1G0090400

MapMan bin: DNA damage response > photoreactivation
Identifier: 14.9
Parent bin: DNA damage response
Child terms with annotated genes: DNA damage response > photoreactivation > 6-4-type photolyase (UVR3) (1); DNA damage response > photoreactivation > class II photolyase (PHR1) (1)
